Pyrimidine degradation in Alcanivorax borkumensis SK2

Genome GCF_000009365.1 (Gammaproteobacteria); 6 of 7 orthologous groups present.

- SsuD, Pyrimidine monooxygenase RutA (COG2141; EC 1.14.99.46): ABO_RS03495 (WP_011587961.1, 338 aa)
  (1) uracil + FMNH2 + NADH + O2 = (Z)-3-ureidoacrylate + FMN + NAD(+) + H2O + H(+). (2) thymine + FMNH2 + NADH + O2 = (Z)-2-methylureidoacrylate + FMN + NAD(+) + H2O + H(+)
- RidA, Enamine deaminase RidA (COG0251; EC 3.5.99.10): ABO_RS00880 (WP_011587472.1, 128 aa)
  (1) 2-iminobutanoate + H2O = 2-oxobutanoate + NH4(+). (2) 2-iminopropanoate + H2O = pyruvate + NH4(+)
- NfnB, Malonic semialdehyde reductase (COG0778; EC 1.1.1.298): ABO_RS02270 (WP_011587724.1, 227 aa), ABO_RS04575 (WP_011588168.1, 185 aa), ABO_RS08775 (WP_011588978.1, 238 aa)
  3-hydroxypropanoate + NADP(+) = 3-oxopropanoate + NADPH + H(+)
- YdfG, 3-hydroxy acid dehydrogenase (COG4221; 1.1.1.298;EC 1.1.1.381): ABO_RS07670 (WP_011588760.1, 274 aa), ABO_RS09875 (WP_011589197.1, 281 aa), ABO_RS10835 (WP_011589387.1, 252 aa)
  3-hydroxypropanoate + NADP(+) = 3-oxopropanoate + NADPH + H(+); L-allo-threonine + NADP(+) = aminoacetone + CO2 + NADPH
- RutF, NADH-flavin reductase (COG1853; EC 1.5.1.42): ABO_RS13330 (WP_011589880.1, 214 aa)
  FMNH2 + NAD(+) = FMN + NADH + 2 H(+)
- UraA, Xanthine/uracil permease (COG2233): ABO_RS10245 (WP_011589269.1, 438 aa)
Not found in this genome: PncA (COG1335)
